# Sphingolipid metabolism - Methylosinus trichosporium
KEGG pathway mtw00600
Organism: Methylosinus trichosporium (Prokaryotes > Bacteria > Alphaproteobacteria > Methylosinus)
The steps and any description are KEGG's general ones. This genome's genes are matched to them by orthology.
Class: Metabolism > Lipid metabolism

Reactions:
Dihydroceramide => N-Acylsphingosine. Dihydroceramide + 2 Ferrocytochrome b5 + Oxygen + 2 H+ <=> N-Acylsphingosine + 2 Ferricytochrome b5 + 2 H2O (R06519, EC 1.14.19.17). Catalysed by sphingolipid 4-desaturase/C4-monooxygenase: CQW49_11820.
N-Acylsphingosine => Glucosylceramide. UDP-glucose + N-Acylsphingosine <=> UDP + Glucosylceramide (R01497, EC 2.4.1.80). Catalysed by ceramide glucosyltransferase: CQW49_09025, CQW49_17480.
3-Dehydrosphinganine => Oxidized ceramide. 3-Dehydrosphinganine + Acyl-CoA <=> Oxidized ceramide + CoA (R13552, EC 2.3.1.-). Catalysed by bacterial ceramide synthase: CQW49_11815.

Compounds on the reference map, across all species:
L-Serine; Palmitoyl-CoA; N-Acylsphingosine; Sphingosine; Ethanolamine phosphate; Sphingomyelin; Sphinganine; Sphinganine 1-phosphate; Glucosylceramide; Lactosylceramide; Psychosine; Galactosylceramide; 3-Dehydrosphinganine; Ceramide 1-phosphate; D-Glucosylsphingosine; Globoside; Lactosylceramide sulfate; Sphingosyl-phosphocholine; GM3; alpha-D-Galactosyl-(1->4)-beta-D-galactosyl-(1->4)-beta-D-glucosyl-(1<->1)-ceramide; N-Acetyl-D-galactosaminyl-(N-acetylneuraminyl)-D-galactosyl-D-glucosylceramide; D-Galactosyl-N-acetyl-D-galactosaminyl-(N-acetylneuraminyl)-D-galactosyl-D-glucosylceramide; Ceramide 2-aminoethylphosphonate; Ceramide phosphoethanolamine; Sphingosine 1-phosphate; Sulfatide; Digalactosylceramide; Digalactosylceramide sulfate; GM4; GA2; GA1; Dihydroceramide; Phytosphingosine; Phytoceramide; Gangliotriaosylceramide-II3 sulfate; Oxidized ceramide

Related pathways:
Glycine, serine and threonine metabolism
